# Sulfur relay system - Gloeocapsa sp. PCC 7428
KEGG pathway glp04122
Organism: Gloeocapsa sp. PCC 7428 (Prokaryotes > Bacteria > Cyanobacteriota > Gloeocapsa)
Derived from the reference map by orthology, which does not show that the pathway is active here.
Class: Genetic Information Processing > Folding, sorting and degradation

Ubiquitin and ubiquitin-like proteins (Ubls) are signalling messengers that control many cellular functions, such as cell proliferation, apoptosis, and DNA repair. It is suggested that Ub-protein modification evolved from prokaryotic sulfurtransfer systems. Molybdenum cofactor (Moco) and thiamin are sulfur-containing cofactors whose biosynthesis includes a key sulfur transfer step that uses unique sulfur carrier proteins, MoaD and ThiS. Ubiquitin, MoaD, and ThiS are all structurally related proteins whose C-termini are activated through adenylation by homologous E1-like enzymes. s2T biosynthesis may share similar chemistry with Moco and thiamin synthesis. In Saccharomyces cerevisiae, Urm1 and Uba4 function as part of a ubl protein conjugation system, though they have sequence homology to bacterial sulfur-transfer enzymes and the ability to function in sulfur transfer.

## Interactions and regulation (reference wiring, genes placed by orthology)
* Glo7428_1343 [iscS]/Glo7428_4349 [iscS]/Glo7428_4707 [iscS] activates Glo7428_0850 [TST]/Glo7428_1067 [TST].
* Glo7428_0165 [moaD]/Glo7428_2468 [moaD] binds Glo7428_2247 [moeZR].
* Glo7428_0165 [moaD]/Glo7428_2468 [moaD] activates Glo7428_2441 [MOCS2B].
* Glo7428_1343 [iscS]/Glo7428_4349 [iscS]/Glo7428_4707 [iscS] activates Glo7428_2247 [moeZR].

## Genes
* Glo7428_1343: Cysteine desulfurase [K04487; EC 2.8.1.7]
* Glo7428_4349: Cysteine desulfurase [K04487; EC 2.8.1.7]
* Glo7428_4707: Cysteine desulfurase [K04487; EC 2.8.1.7]
* Glo7428_0850: 3-mercaptopyruvate sulfurtransferase [K01011; EC 2.8.1.1, 2.8.1.2]
* Glo7428_1067: Rhodanese-like protein [K01011; EC 2.8.1.1, 2.8.1.2]
* Glo7428_3503: tRNA (5-methylaminomethyl-2-thiouridylate)-methyltransferase [K00566; EC 2.8.1.13]
* Glo7428_2441: molybdopterin synthase subunit MoaE [K03635; EC 2.8.1.12]
* Glo7428_0748: cyclic pyranopterin monophosphate synthase subunit MoaA [K03639; EC 4.1.99.22]
* Glo7428_0165: molybdopterin synthase subunit MoaD [K03636]
* Glo7428_2468: MoaD family protein [K03636]
* Glo7428_2247: UBA/THIF-type NAD/FAD binding protein [K21147; EC 2.7.7.80, 2.7.7.-, 2.8.1.11, 2.8.1.-]
* Glo7428_1919: cyclic pyranopterin monophosphate synthase subunit MoaC [K03637; EC 4.6.1.17]
* Glo7428_0015: molybdenum cofactor synthesis domain protein [K03638; EC 2.7.7.75]
* Glo7428_0770: thiamine biosynthesis protein ThiS [K03154]
